DUMP biosynthesis in Mycobacterium attenuatum

Class: Pyrimidine metabolism. Proteins placed by automatic annotation (unreviewed entries).

Sub-pathway: dUMP from dCTP
Step 1 of 1: dCTP deaminase (dUMP-forming) (EC 3.5.4.30). Genes: dcd (LAUMK136_00438, A0A498PQJ6)
  dCTP + 2 H2O = dUMP + NH4(+) + diphosphate [RHEA:19205]

Sub-pathway: dUMP from dCTP (dUTP route)
Step 2 of 2: dUTP diphosphatase (EC 3.6.1.23). Genes: dut (LAUMK136_02003, A0A498PXZ0)
  dUTP + H2O = dUMP + diphosphate + H(+) [RHEA:10248]
